Organism: Galdieria sulphuraria. Proteins placed by automatic annotation (unreviewed entries).

Sub-pathway: (R)-lactate from methylglyoxal
Step 1 of 2: lactoylglutathione lyase (EC 4.4.1.5). Genes: Gasu_09680 (M2W7V3)
  (R)-S-lactoylglutathione = methylglyoxal + glutathione [RHEA:19069]

Not placed at a step:
Other members. Genes: Gasu_49880 (M2WU10)

Pathway: methylglyoxal degradation (secondary metabolite metabolism) in Galdieria sulphuraria.
